Clusters of the STRING functional association network
Organism: Citrus x clementina

Processing of Intronless Pre-mRNAs, and DWNN domain: V4RFC3_9ROSI, V4RLB9_9ROSI, V4RLW3_9ROSI, V4S3K3_9ROSI, V4S3W3_9ROSI, V4SC52_9ROSI, V4SH05_9ROSI, V4SL52_9ROSI, V4SV92_9ROSI, V4SW26_9ROSI, V4SZJ5_9ROSI, V4T0P1_9ROSI, V4T1E7_9ROSI, V4T1X5_9ROSI, V4T602_9ROSI, V4T8K1_9ROSI, V4TI78_9ROSI, V4TNS7_9ROSI, V4TQM9_9ROSI, V4TTU3_9ROSI, V4U418_9ROSI, V4U6W4_9ROSI, V4U7E9_9ROSI, V4U7G1_9ROSI, V4U9M0_9ROSI, V4UFB3_9ROSI, V4UID0_9ROSI, V4UL48_9ROSI, V4UQR9_9ROSI, V4UUH2_9ROSI, V4VD25_9ROSI, V4VL82_9ROSI, V4W7L9_9ROSI, V4W7Z1_9ROSI
Processing of Intronless Pre-mRNAs, and DWNN domain: V4RFC3_9ROSI, V4RLB9_9ROSI, V4RLW3_9ROSI, V4S3K3_9ROSI, V4S3W3_9ROSI, V4SC52_9ROSI, V4SH05_9ROSI, V4SV92_9ROSI, V4SW26_9ROSI, V4SZJ5_9ROSI, V4T0P1_9ROSI, V4T1E7_9ROSI, V4T1X5_9ROSI, V4T602_9ROSI, V4T8K1_9ROSI, V4TNS7_9ROSI, V4TQM9_9ROSI, V4U418_9ROSI, V4U6W4_9ROSI, V4U7E9_9ROSI, V4U9M0_9ROSI, V4UFB3_9ROSI, V4UID0_9ROSI, V4UL48_9ROSI, V4UQR9_9ROSI, V4UUH2_9ROSI, V4VL82_9ROSI, V4W7L9_9ROSI, V4W7Z1_9ROSI
mRNA cleavage factor complex, and Processing of Intronless Pre-mRNAs: V4RFC3_9ROSI, V4RLB9_9ROSI, V4RLW3_9ROSI, V4SC52_9ROSI, V4SH05_9ROSI, V4SV92_9ROSI, V4SW26_9ROSI, V4SZJ5_9ROSI, V4T1E7_9ROSI, V4T1X5_9ROSI, V4T602_9ROSI, V4T8K1_9ROSI, V4TNS7_9ROSI, V4TQM9_9ROSI, V4U418_9ROSI, V4U6W4_9ROSI, V4U7E9_9ROSI, V4U9M0_9ROSI, V4UFB3_9ROSI, V4UL48_9ROSI, V4UQR9_9ROSI, V4VL82_9ROSI, V4W7L9_9ROSI, V4W7Z1_9ROSI
mRNA 3-end processing by stem-loop binding and cleavage, and mRNA cleavage and polyadenylation specificity factor complex: V4RLW3_9ROSI, V4SC52_9ROSI, V4SW26_9ROSI, V4T602_9ROSI, V4U418_9ROSI, V4U6W4_9ROSI, V4U9M0_9ROSI, V4W7L9_9ROSI
mRNA cleavage factor complex, and Suppressor of forked: V4SH05_9ROSI, V4SV92_9ROSI, V4T1X5_9ROSI, V4T8K1_9ROSI, V4TNS7_9ROSI, V4TQM9_9ROSI, V4U7E9_9ROSI, V4UFB3_9ROSI, V4UL48_9ROSI, V4UQR9_9ROSI, V4W7Z1_9ROSI
Mixed, incl. Antisense RNA metabolic process, and Nucleotide hydrolase: V4SV92_9ROSI, V4T8K1_9ROSI, V4TQM9_9ROSI, V4U7E9_9ROSI, V4UFB3_9ROSI, V4UL48_9ROSI
COMPASS component Swd2/WDR82, and Serine-threonine protein phosphatase, N-terminal: V4RZV0_9ROSI, V4SM94_9ROSI, V4T5J8_9ROSI, V4T6P4_9ROSI, V4THD4_9ROSI, V4TZY7_9ROSI
Mixed, incl. 5-3 exoribonuclease activity, and 7-methylguanosine mRNA capping: V4S1X8_9ROSI, V4S536_9ROSI, V4SZL8_9ROSI, V4TA43_9ROSI, V4TJ29_9ROSI, V4TJM6_9ROSI, V4U3X6_9ROSI, V4UDB5_9ROSI, V4UM86_9ROSI, V4UPJ0_9ROSI
Xrn1, N-terminal, and Domain present in proteins, which are involved in regulation of nuclear pre-mRNA: V4S1X8_9ROSI, V4SZL8_9ROSI, V4TA43_9ROSI, V4TJ29_9ROSI, V4UDB5_9ROSI
Nuclear Envelope Breakdown, and poly(A)+ mRNA export from nucleus: V4RMP7_9ROSI, V4S1C2_9ROSI, V4S6P9_9ROSI, V4S8S7_9ROSI, V4SHS8_9ROSI, V4SI69_9ROSI, V4SII2_9ROSI, V4SJI4_9ROSI, V4SM41_9ROSI, V4SMQ8_9ROSI, V4SN27_9ROSI, V4SPJ2_9ROSI, V4SPJ8_9ROSI, V4SS38_9ROSI, V4SUG0_9ROSI, V4SUG8_9ROSI, V4SXF2_9ROSI, V4SZQ7_9ROSI, V4T8K5_9ROSI, V4TDR5_9ROSI, V4TL77_9ROSI, V4TLV2_9ROSI, V4TZM6_9ROSI, V4U1H4_9ROSI, V4U2J8_9ROSI, V4UB73_9ROSI, V4UC59_9ROSI, V4UI80_9ROSI, V4UIZ5_9ROSI, V4UMA0_9ROSI, V4UMZ2_9ROSI, V4UNF4_9ROSI, GATC, V4UP52_9ROSI, V4UPH2_9ROSI, V4V9S1_9ROSI, V4VFM8_9ROSI, V4VLW0_9ROSI, V4VS87_9ROSI, V4VZT0_9ROSI, V4W061_9ROSI, V4W1R3_9ROSI
Nuclear Envelope Breakdown: V4RMP7_9ROSI, V4S6P9_9ROSI, V4S8S7_9ROSI, V4SHS8_9ROSI, V4SI69_9ROSI, V4SII2_9ROSI, V4SJI4_9ROSI, V4SM41_9ROSI, V4SMQ8_9ROSI, V4SN27_9ROSI, V4SPJ2_9ROSI, V4SPJ8_9ROSI, V4SS38_9ROSI, V4SUG0_9ROSI, V4SUG8_9ROSI, V4SXF2_9ROSI, V4SZQ7_9ROSI, V4T8K5_9ROSI, V4TL77_9ROSI, V4TLV2_9ROSI, V4U1H4_9ROSI, V4UB73_9ROSI, V4UC59_9ROSI, V4UI80_9ROSI, V4UIZ5_9ROSI, V4UMA0_9ROSI, V4UMZ2_9ROSI, V4UNF4_9ROSI, GATC, V4UP52_9ROSI, V4V9S1_9ROSI, V4VFM8_9ROSI, V4VLW0_9ROSI, V4VZT0_9ROSI, V4W1R3_9ROSI
Nuclear Envelope Breakdown: V4RMP7_9ROSI, V4S6P9_9ROSI, V4S8S7_9ROSI, V4SHS8_9ROSI, V4SII2_9ROSI, V4SJI4_9ROSI, V4SM41_9ROSI, V4SMQ8_9ROSI, V4SN27_9ROSI, V4SPJ8_9ROSI, V4SS38_9ROSI, V4SXF2_9ROSI, V4SZQ7_9ROSI, V4T8K5_9ROSI, V4TL77_9ROSI, V4TLV2_9ROSI, V4UB73_9ROSI, V4UC59_9ROSI, V4UI80_9ROSI, V4UIZ5_9ROSI, V4UMA0_9ROSI, V4UMZ2_9ROSI, V4UNF4_9ROSI, GATC, V4UP52_9ROSI, V4V9S1_9ROSI, V4VFM8_9ROSI, V4VLW0_9ROSI, V4VZT0_9ROSI, V4W1R3_9ROSI
Structural constituent of nuclear pore, and Sec13/Seh1 family: V4RMP7_9ROSI, V4S6P9_9ROSI, V4S8S7_9ROSI, V4SHS8_9ROSI, V4SM41_9ROSI, V4SMQ8_9ROSI, V4SN27_9ROSI, V4SPJ8_9ROSI, V4SS38_9ROSI, V4SXF2_9ROSI, V4SZQ7_9ROSI, V4TLV2_9ROSI, V4UB73_9ROSI, V4UI80_9ROSI, V4UIZ5_9ROSI, V4UMA0_9ROSI, V4UNF4_9ROSI, GATC, V4UP52_9ROSI, V4V9S1_9ROSI, V4VFM8_9ROSI, V4VLW0_9ROSI, V4VZT0_9ROSI
Structural constituent of nuclear pore, and Sec13/Seh1 family: V4S6P9_9ROSI, V4SHS8_9ROSI, V4SM41_9ROSI, V4SMQ8_9ROSI, V4SPJ8_9ROSI, V4SS38_9ROSI, V4SXF2_9ROSI, V4SZQ7_9ROSI, V4TLV2_9ROSI, V4UB73_9ROSI, V4UI80_9ROSI, V4UIZ5_9ROSI, V4UMA0_9ROSI, V4UNF4_9ROSI, GATC, V4UP52_9ROSI, V4V9S1_9ROSI, V4VFM8_9ROSI
Structural constituent of nuclear pore: V4S6P9_9ROSI, V4SM41_9ROSI, V4SMQ8_9ROSI, V4TLV2_9ROSI, V4UB73_9ROSI, V4UI80_9ROSI, V4UMA0_9ROSI, V4UNF4_9ROSI, V4UP52_9ROSI, V4V9S1_9ROSI, V4VFM8_9ROSI
Structural constituent of nuclear pore: V4S6P9_9ROSI, V4SM41_9ROSI, V4TLV2_9ROSI, V4UI80_9ROSI, V4UP52_9ROSI, V4VFM8_9ROSI
Nucleocytoplasmic carrier activity, and Ran GTPase: V4RY52_9ROSI, V4SFC5_9ROSI, V4SH29_9ROSI, V4SMN7_9ROSI, V4SN13_9ROSI, V4SZN4_9ROSI, V4T2G5_9ROSI, V4T8T8_9ROSI, V4T8W3_9ROSI, V4TAI1_9ROSI, V4TI48_9ROSI, V4TIZ7_9ROSI, V4TW01_9ROSI, V4TW05_9ROSI, V4U1U1_9ROSI, V4U9E8_9ROSI, V4UCJ5_9ROSI, V4USZ1_9ROSI, V4V4A8_9ROSI, V4VIP4_9ROSI, V4VXE2_9ROSI, V4WCS4_9ROSI
Nucleocytoplasmic carrier activity, and Ran GTPase: V4RY52_9ROSI, V4SFC5_9ROSI, V4SH29_9ROSI, V4SMN7_9ROSI, V4SN13_9ROSI, V4T2G5_9ROSI, V4TAI1_9ROSI, V4TIZ7_9ROSI, V4TW01_9ROSI, V4TW05_9ROSI, V4U1U1_9ROSI, V4UCJ5_9ROSI, V4USZ1_9ROSI, V4V4A8_9ROSI, V4VIP4_9ROSI, V4VXE2_9ROSI, V4WCS4_9ROSI
Mixed, incl. Ran GTPase, and Exportin-T: V4RY52_9ROSI, V4SFC5_9ROSI, V4SH29_9ROSI, V4SMN7_9ROSI, V4TAI1_9ROSI, V4UCJ5_9ROSI, V4WCS4_9ROSI
Interferon alpha/beta signaling, and NLS-bearing protein import into nucleus: V4SN13_9ROSI, V4T2G5_9ROSI, V4TIZ7_9ROSI, V4USZ1_9ROSI, V4VIP4_9ROSI
Mixed, incl. Exportin-1/5, and RNA nuclear export complex: V4S2N2_9ROSI, V4SV35_9ROSI, V4T360_9ROSI, V4T804_9ROSI, V4U2P1_9ROSI, V4VJH4_9ROSI
Mixed, incl. Protein JINGUBANG-like, and WD repeat-containing protein WDR44/Dgr2: V4RPS0_9ROSI, V4RYQ7_9ROSI, V4S414_9ROSI, V4S4F1_9ROSI, V4SAX6_9ROSI, V4SC27_9ROSI, V4SFQ9_9ROSI, V4SI14_9ROSI, V4SJE8_9ROSI, V4SK61_9ROSI, V4SKA0_9ROSI, V4SNC9_9ROSI, V4SNR6_9ROSI, V4SPJ6_9ROSI, V4SPX6_9ROSI, V4T2H5_9ROSI, V4T9F7_9ROSI, V4TFP3_9ROSI, V4TIG7_9ROSI, V4TIP6_9ROSI, V4TMR9_9ROSI, V4TPI2_9ROSI, V4TPT7_9ROSI, V4TRI4_9ROSI, V4TTQ7_9ROSI, V4TY29_9ROSI, V4TZJ8_9ROSI, V4TZU9_9ROSI, V4U3H0_9ROSI, V4UCY1_9ROSI, V4UE11_9ROSI, V4UMH4_9ROSI, V4UPA0_9ROSI, V4VVT5_9ROSI, V4W1X8_9ROSI, V4WBN9_9ROSI, V4WF24_9ROSI
Mixed, incl. Protein JINGUBANG-like, and WD repeat-containing protein WDR44/Dgr2: V4RPS0_9ROSI, V4RYQ7_9ROSI, V4S414_9ROSI, V4S4F1_9ROSI, V4SAX6_9ROSI, V4SC27_9ROSI, V4SFQ9_9ROSI, V4SJE8_9ROSI, V4SK61_9ROSI, V4SKA0_9ROSI, V4SNC9_9ROSI, V4SNR6_9ROSI, V4SPJ6_9ROSI, V4SPX6_9ROSI, V4T2H5_9ROSI, V4T9F7_9ROSI, V4TFP3_9ROSI, V4TIG7_9ROSI, V4TIP6_9ROSI, V4TMR9_9ROSI, V4TPI2_9ROSI, V4TRI4_9ROSI, V4TTQ7_9ROSI, V4TY29_9ROSI, V4U3H0_9ROSI, V4UCY1_9ROSI, V4UE11_9ROSI, V4UMH4_9ROSI, V4UPA0_9ROSI, V4VVT5_9ROSI, V4W1X8_9ROSI, V4WF24_9ROSI
Mixed, incl. Protein JINGUBANG-like, and WD repeat-containing protein WDR44/Dgr2: V4RYQ7_9ROSI, V4S414_9ROSI, V4S4F1_9ROSI, V4SAX6_9ROSI, V4SC27_9ROSI, V4SK61_9ROSI, V4SKA0_9ROSI, V4SNC9_9ROSI, V4SNR6_9ROSI, V4SPJ6_9ROSI, V4SPX6_9ROSI, V4T2H5_9ROSI, V4T9F7_9ROSI, V4TIG7_9ROSI, V4TIP6_9ROSI, V4TMR9_9ROSI, V4TPI2_9ROSI, V4TRI4_9ROSI, V4TTQ7_9ROSI, V4U3H0_9ROSI, V4UCY1_9ROSI, V4UE11_9ROSI, V4UMH4_9ROSI, V4UPA0_9ROSI, V4W1X8_9ROSI
Mixed, incl. Protein JINGUBANG-like, and WD repeat-containing protein WDR44/Dgr2: V4S414_9ROSI, V4S4F1_9ROSI, V4SAX6_9ROSI, V4SC27_9ROSI, V4SK61_9ROSI, V4SNC9_9ROSI, V4SPX6_9ROSI, V4T2H5_9ROSI, V4T9F7_9ROSI, V4TIG7_9ROSI, V4TIP6_9ROSI, V4TMR9_9ROSI, V4TPI2_9ROSI, V4TRI4_9ROSI, V4TTQ7_9ROSI, V4UCY1_9ROSI, V4UE11_9ROSI, V4UMH4_9ROSI, V4UPA0_9ROSI
Mixed, incl. Protein JINGUBANG-like, and WD repeat-containing protein 86-like: V4S414_9ROSI, V4S4F1_9ROSI, V4SC27_9ROSI, V4SNC9_9ROSI, V4SPX6_9ROSI, V4T2H5_9ROSI, V4T9F7_9ROSI, V4TIG7_9ROSI, V4TIP6_9ROSI, V4TMR9_9ROSI, V4TRI4_9ROSI, V4TTQ7_9ROSI, V4UE11_9ROSI, V4UPA0_9ROSI
Mixed, incl. WD repeat-containing protein 86-like, and WD repeat-containing protein WDR44/Dgr2: V4S414_9ROSI, V4SC27_9ROSI, V4T9F7_9ROSI, V4TIP6_9ROSI, V4TRI4_9ROSI, V4UE11_9ROSI
Mixed, incl. Morc, S5 domain 2-like, and Phospholipid homeostasis: V4SP08_9ROSI, V4T3H3_9ROSI, V4T3P4_9ROSI, V4TF55_9ROSI, V4TK91_9ROSI, V4TNM6_9ROSI, V4TSH2_9ROSI
Mixed, incl. Post-transcriptional gene silencing by RNA, and ERI-1-like, DEDDh 3-5 exonuclease domain: V4RH06_9ROSI, V4RJL2_9ROSI, V4RST7_9ROSI, V4RXQ1_9ROSI, V4RYQ3_9ROSI, V4RZG7_9ROSI, V4S3G0_9ROSI, V4S3M5_9ROSI, V4S865_9ROSI, V4S8C5_9ROSI, V4S8L1_9ROSI, V4SAZ3_9ROSI, V4SE29_9ROSI, V4SFQ4_9ROSI, V4SGI4_9ROSI, V4SIQ5_9ROSI, V4SKR5_9ROSI, V4SL03_9ROSI, V4SLH0_9ROSI, V4SMS9_9ROSI, V4SQF6_9ROSI, V4SRF9_9ROSI, V4SSJ1_9ROSI, V4SSP9_9ROSI, V4SYU3_9ROSI, V4SZP3_9ROSI, V4T2S7_9ROSI, V4T456_9ROSI, V4T482_9ROSI, V4TC56_9ROSI, V4TGY4_9ROSI, V4TK37_9ROSI, V4TM20_9ROSI, V4TMD1_9ROSI, V4TMM5_9ROSI, V4TNA6_9ROSI, V4TPI4_9ROSI, V4TTE3_9ROSI, V4TYN2_9ROSI, V4U256_9ROSI, V4U729_9ROSI, V4U9S7_9ROSI, V4UEB7_9ROSI, V4UEN9_9ROSI, V4UEZ0_9ROSI, V4UI49_9ROSI, V4UK24_9ROSI, V4UPX6_9ROSI, V4UQB6_9ROSI, V4UQW2_9ROSI, V4UUC2_9ROSI, V4UUR4_9ROSI, V4V1U8_9ROSI, V4V816_9ROSI, V4VCZ9_9ROSI, V4VEI2_9ROSI, V4VX46_9ROSI, V4W1B4_9ROSI, V4W1M2_9ROSI, V4W7H5_9ROSI
Mixed, incl. PAZ domain, and ERI-1-like, DEDDh 3-5 exonuclease domain: V4RH06_9ROSI, V4RJL2_9ROSI, V4RST7_9ROSI, V4RXQ1_9ROSI, V4RYQ3_9ROSI, V4RZG7_9ROSI, V4S3G0_9ROSI, V4S3M5_9ROSI, V4S865_9ROSI, V4S8C5_9ROSI, V4S8L1_9ROSI, V4SAZ3_9ROSI, V4SE29_9ROSI, V4SFQ4_9ROSI, V4SGI4_9ROSI, V4SIQ5_9ROSI, V4SKR5_9ROSI, V4SL03_9ROSI, V4SLH0_9ROSI, V4SMS9_9ROSI, V4SQF6_9ROSI, V4SRF9_9ROSI, V4SSJ1_9ROSI, V4SYU3_9ROSI, V4SZP3_9ROSI, V4T2S7_9ROSI, V4T456_9ROSI, V4T482_9ROSI, V4TK37_9ROSI, V4TMD1_9ROSI, V4TMM5_9ROSI, V4TNA6_9ROSI, V4TTE3_9ROSI, V4TYN2_9ROSI, V4U256_9ROSI, V4U729_9ROSI, V4U9S7_9ROSI, V4UEB7_9ROSI, V4UEN9_9ROSI, V4UEZ0_9ROSI, V4UI49_9ROSI, V4UK24_9ROSI, V4UPX6_9ROSI, V4UQB6_9ROSI, V4UQW2_9ROSI, V4UUC2_9ROSI, V4UUR4_9ROSI, V4V1U8_9ROSI, V4VX46_9ROSI, V4W1B4_9ROSI, V4W1M2_9ROSI, V4W7H5_9ROSI
Mixed, incl. PAZ domain, and Translin family: V4RST7_9ROSI, V4RZG7_9ROSI, V4S3G0_9ROSI, V4S3M5_9ROSI, V4S865_9ROSI, V4S8C5_9ROSI, V4S8L1_9ROSI, V4SAZ3_9ROSI, V4SE29_9ROSI, V4SFQ4_9ROSI, V4SGI4_9ROSI, V4SKR5_9ROSI, V4SMS9_9ROSI, V4SQF6_9ROSI, V4SRF9_9ROSI, V4SSJ1_9ROSI, V4SYU3_9ROSI, V4T2S7_9ROSI, V4T456_9ROSI, V4T482_9ROSI, V4TK37_9ROSI, V4TMD1_9ROSI, V4TMM5_9ROSI, V4TNA6_9ROSI, V4TTE3_9ROSI, V4TYN2_9ROSI, V4U256_9ROSI, V4U9S7_9ROSI, V4UEB7_9ROSI, V4UEN9_9ROSI, V4UEZ0_9ROSI, V4UI49_9ROSI, V4UK24_9ROSI, V4UPX6_9ROSI, V4UQB6_9ROSI, V4UQW2_9ROSI, V4UUC2_9ROSI, V4UUR4_9ROSI, V4V1U8_9ROSI, V4VX46_9ROSI, V4W1B4_9ROSI, V4W1M2_9ROSI, V4W7H5_9ROSI
PAZ domain, and Translin family: V4RST7_9ROSI, V4RZG7_9ROSI, V4S3G0_9ROSI, V4S3M5_9ROSI, V4S865_9ROSI, V4S8L1_9ROSI, V4SAZ3_9ROSI, V4SE29_9ROSI, V4SFQ4_9ROSI, V4SKR5_9ROSI, V4SMS9_9ROSI, V4SQF6_9ROSI, V4SSJ1_9ROSI, V4SYU3_9ROSI, V4T456_9ROSI, V4T482_9ROSI, V4TK37_9ROSI, V4TMD1_9ROSI, V4TMM5_9ROSI, V4TNA6_9ROSI, V4TTE3_9ROSI, V4TYN2_9ROSI, V4U256_9ROSI, V4U9S7_9ROSI, V4UEB7_9ROSI, V4UEN9_9ROSI, V4UEZ0_9ROSI, V4UI49_9ROSI, V4UQB6_9ROSI, V4UQW2_9ROSI, V4UUC2_9ROSI, V4UUR4_9ROSI, V4V1U8_9ROSI, V4VX46_9ROSI, V4W1B4_9ROSI, V4W1M2_9ROSI, V4W7H5_9ROSI
PAZ domain, and Translin family: V4RST7_9ROSI, V4RZG7_9ROSI, V4S3G0_9ROSI, V4S3M5_9ROSI, V4SMS9_9ROSI, V4SSJ1_9ROSI, V4T456_9ROSI, V4T482_9ROSI, V4TK37_9ROSI, V4TMD1_9ROSI, V4TMM5_9ROSI, V4TNA6_9ROSI, V4TTE3_9ROSI, V4TYN2_9ROSI, V4U256_9ROSI, V4UEB7_9ROSI, V4UEZ0_9ROSI, V4UI49_9ROSI, V4UQB6_9ROSI, V4UQW2_9ROSI, V4UUR4_9ROSI, V4V1U8_9ROSI, V4VX46_9ROSI, V4W1B4_9ROSI, V4W7H5_9ROSI
This domain is named PAZ after the proteins Piwi Argonaut and Zwille. This domain is found in two families of proteins that are involved in post-transcriptional gene silencing. These are the Piwi family and the Dicer family, that includes the Carpel ..., and RNAi-mediated antiviral immune response: V4RZG7_9ROSI, V4S3G0_9ROSI, V4T482_9ROSI, V4TK37_9ROSI, V4TMD1_9ROSI, V4TNA6_9ROSI, V4TTE3_9ROSI, V4U256_9ROSI, V4UI49_9ROSI, V4UQW2_9ROSI, V4V1U8_9ROSI, V4VX46_9ROSI, V4W7H5_9ROSI
RNAi-mediated antiviral immune response, and Dicer dimerisation domain: V4T482_9ROSI, V4TK37_9ROSI, V4TTE3_9ROSI, V4U256_9ROSI, V4VX46_9ROSI, V4W7H5_9ROSI
Mixed, incl. Translin family, and PAZ domain: V4RST7_9ROSI, V4S3M5_9ROSI, V4SMS9_9ROSI, V4SSJ1_9ROSI, V4T456_9ROSI, V4TMM5_9ROSI, V4TYN2_9ROSI, V4UEB7_9ROSI, V4UEZ0_9ROSI, V4UQB6_9ROSI, V4W1B4_9ROSI
Translin family, and Mid domain of argonaute: V4RST7_9ROSI, V4S3M5_9ROSI, V4SMS9_9ROSI, V4T456_9ROSI, V4TMM5_9ROSI
Mixed, incl. SAM-dependent methyltransferase DRM, and Helicase/UvrB, N-terminal: V4S865_9ROSI, V4S8L1_9ROSI, V4SQF6_9ROSI, V4U9S7_9ROSI, V4UUC2_9ROSI, V4W1M2_9ROSI
ERI-1-like, DEDDh 3-5 exonuclease domain, and Exonucleolytic trimming involved in rRNA processing: V4S8C5_9ROSI, V4SRF9_9ROSI, V4T2S7_9ROSI, V4UK24_9ROSI, V4UPX6_9ROSI
Helicase MOV-10/SDE3, DEXXQ/H-box helicase domain, and Peptidase S9A, prolyl oligopeptidase: V4RH06_9ROSI, V4RJL2_9ROSI, V4RYQ3_9ROSI, V4SZP3_9ROSI, V4U729_9ROSI
